Organism: Photorhabdus namnaonensis. Proteins placed by automatic annotation (unreviewed entries).

Sub-pathway: protoheme from protoporphyrin-IX
Step 1 of 1: protoporphyrin ferrochelatase (EC 4.98.1.1); coproporphyrin ferrochelatase (EC 4.99.1.9). Genes: hemH (Phpb_00837, A0A1B8YMH9)
  heme b + 2 H(+) = protoporphyrin IX + Fe(2+) [RHEA:22584]
  Fe-coproporphyrin III + 2 H(+) = coproporphyrin III + Fe(2+) [RHEA:49572]

Not placed at a step:
Other members. Genes: Phpb_00451 (A0A1B8YMW0)

Pathway: protoheme biosynthesis (porphyrin-containing compound metabolism) in Photorhabdus namnaonensis.
